# Protein homeostasis > ubiquitin-proteasome system > ubiquitin-fold protein deconjugation > ubiquitin deconjugation > UBP deubiquitinase activities

Organism: Triticum turgidum
Source: MapMan bin assignment (PLAZA 5.0)

Protein homeostasis > ubiquitin-proteasome system > ubiquitin-fold protein deconjugation > ubiquitin deconjugation > UBP deubiquitinase activities > deubiquitinase (UBP1-2) (12):
TRITD7Av1G101070 TRITD1Bv1G224540 TRITD5Bv1G158080 TRITD7Bv1G074820 TRITD7Av1G101610 TRITD4Bv1G206070 TRITD5Av1G166800 TRITD7Bv1G074780 TRITD1Av1G226610 TRITD7Bv1G074040 TRITD7Av1G101800 TRITD7Bv1G073960

Protein homeostasis > ubiquitin-proteasome system > ubiquitin-fold protein deconjugation > ubiquitin deconjugation > UBP deubiquitinase activities > deubiquitinase (UBP26) (2):
TRITD4Av1G013520, TRITD4Bv1G159070

Protein homeostasis > ubiquitin-proteasome system > ubiquitin-fold protein deconjugation > ubiquitin deconjugation > UBP deubiquitinase activities > deubiquitinase (UBP27) (2):
TRITD2Av1G183820, TRITD2Bv1G150900

Protein homeostasis > ubiquitin-proteasome system > ubiquitin-fold protein deconjugation > ubiquitin deconjugation > UBP deubiquitinase activities > deubiquitinase (UBP3-4) (6):
TRITD4Av1G229170 TRITD2Av1G195820 TRITD6Bv1G099010 TRITD6Av1G121180 TRITD2Bv1G160230 TRITD4Bv1G176660

Protein homeostasis > ubiquitin-proteasome system > ubiquitin-fold protein deconjugation > ubiquitin deconjugation > UBP deubiquitinase activities > deubiquitinase (UBP5/8-11) (8):
TRITD2Av1G133710, TRITD2Bv1G125230, TRITD1Av1G081170, TRITD1Bv1G074200, TRITD5Av1G011440, TRITD4Bv1G069730, TRITD5Bv1G009000, TRITD4Av1G076250

Protein homeostasis > ubiquitin-proteasome system > ubiquitin-fold protein deconjugation > ubiquitin deconjugation > UBP deubiquitinase activities > deubiquitinase (UBP6-7) (2):
TRITD3Av1G122110, TRITD3Bv1G104960

Protein homeostasis > ubiquitin-proteasome system > ubiquitin-fold protein deconjugation > ubiquitin deconjugation > UBP deubiquitinase activities > deubiquitinase (UBP12-13) (8):
TRITD5Bv1G058440, TRITD5Av1G064860, TRITD4Av1G114820, TRITD3Bv1G182790, TRITD3Av1G196060, TRITD4Bv1G097210, TRITD2Bv1G118340, TRITD2Av1G131720

Protein homeostasis > ubiquitin-proteasome system > ubiquitin-fold protein deconjugation > ubiquitin deconjugation > UBP deubiquitinase activities > deubiquitinase (UBP15-21) (8):
TRITD6Bv1G107260, TRITD5Bv1G140420, TRITD6Av1G097330, TRITD7Bv1G210380, TRITD7Bv1G090170, TRITD7Av1G122580, TRITD7Av1G260490, TRITD5Av1G151070

Protein homeostasis > ubiquitin-proteasome system > ubiquitin-fold protein deconjugation > ubiquitin deconjugation > UBP deubiquitinase activities > deubiquitinase (UBP22) (1):
TRITD2Bv1G240530

Protein homeostasis > ubiquitin-proteasome system > ubiquitin-fold protein deconjugation > ubiquitin deconjugation > UBP deubiquitinase activities > deubiquitinase (UBP23) (3):
TRITD6Av1G210460, TRITD6Bv1G206620, TRITD7Bv1G019540

Protein homeostasis > ubiquitin-proteasome system > ubiquitin-fold protein deconjugation > ubiquitin deconjugation > UBP deubiquitinase activities > deubiquitinase (UBP24) (2):
TRITD2Av1G035810, TRITD2Bv1G045750

Identifier: 19.2.3.1.1
Parent bin: Protein homeostasis > ubiquitin-proteasome system > ubiquitin-fold protein deconjugation > ubiquitin deconjugation
Child terms with annotated genes: Protein homeostasis > ubiquitin-proteasome system > ubiquitin-fold protein deconjugation > ubiquitin deconjugation > UBP deubiquitinase activities > deubiquitinase (UBP1-2) (12); Protein homeostasis > ubiquitin-proteasome system > ubiquitin-fold protein deconjugation > ubiquitin deconjugation > UBP deubiquitinase activities > deubiquitinase (UBP26) (2); Protein homeostasis > ubiquitin-proteasome system > ubiquitin-fold protein deconjugation > ubiquitin deconjugation > UBP deubiquitinase activities > deubiquitinase (UBP27) (2); Protein homeostasis > ubiquitin-proteasome system > ubiquitin-fold protein deconjugation > ubiquitin deconjugation > UBP deubiquitinase activities > deubiquitinase (UBP3-4) (6); Protein homeostasis > ubiquitin-proteasome system > ubiquitin-fold protein deconjugation > ubiquitin deconjugation > UBP deubiquitinase activities > deubiquitinase (UBP5/8-11) (8); Protein homeostasis > ubiquitin-proteasome system > ubiquitin-fold protein deconjugation > ubiquitin deconjugation > UBP deubiquitinase activities > deubiquitinase (UBP6-7) (2); Protein homeostasis > ubiquitin-proteasome system > ubiquitin-fold protein deconjugation > ubiquitin deconjugation > UBP deubiquitinase activities > deubiquitinase (UBP12-13) (8); Protein homeostasis > ubiquitin-proteasome system > ubiquitin-fold protein deconjugation > ubiquitin deconjugation > UBP deubiquitinase activities > deubiquitinase (UBP15-21) (8); Protein homeostasis > ubiquitin-proteasome system > ubiquitin-fold protein deconjugation > ubiquitin deconjugation > UBP deubiquitinase activities > deubiquitinase (UBP22) (1); Protein homeostasis > ubiquitin-proteasome system > ubiquitin-fold protein deconjugation > ubiquitin deconjugation > UBP deubiquitinase activities > deubiquitinase (UBP23) (3); Protein homeostasis > ubiquitin-proteasome system > ubiquitin-fold protein deconjugation > ubiquitin deconjugation > UBP deubiquitinase activities > deubiquitinase (UBP24) (2)
